Carbohydrate-active enzymes of one genome, by CAZy family (locus or protein name [GenBank protein]).
Glycoside Hydrolases (GH) in 19 proteins; GlycosylTransferases (GT) in 23 proteins; Carbohydrate Esterases (CE) in 3 proteins; Carbohydrate-Binding Modules (CBM) in 6 proteins

GH3 (1): EHF38_15985 [QAB41720.1]
GH23 (5): EHF38_04080 [QAB39552.1]; EHF38_04985 [QAB39720.1]; EHF38_04100 [QAB39555.1]; EHF38_02395 [QAB39268.1]; EHF38_17480 [QAB41991.1]
GH23+CBM50+CBM50+CBM50+CBM50+CBM50+CBM50+CBM50+CBM50 (1): EHF38_12910 [QAB41181.1]
GH24 (2): EHF38_05025 [QAB39728.1]; EHF38_18785 [QAB42410.1]
GH25 (1): EHF38_17435 [QAB41982.1]
GH103 (2): EHF38_05815 (MltB) [QAB39875.1]; EHF38_18465 [QAB42368.1]
GH108 (4): EHF38_07050 [QAB40102.1]; EHF38_13050 [QAB41206.1]; EHF38_11880 [QAB40995.1]; EHF38_11815 (fragment) [QAB40984.1]
GHnc (2): EHF38_04600 (MltG) [QAB39650.1]; EHF38_05810 [QAB39874.1]
GT2 (7): EHF38_06290 [QAB39961.1]; EHF38_04825 [QAB39689.1]; EHF38_06635 (PgaC) [QAB40027.1]; EHF38_04305 [QAB39594.1]; EHF38_02770 [QAB39328.1]; EHF38_13800 (PgaC) [QAB41339.1]; EHF38_15885 [QAB41702.1]
GT4 (5): EHF38_02775 [QAB39329.1]; EHF38_15975 [QAB42343.1]; EHF38_18125 [QAB42105.1]; EHF38_16295 [QAB41778.1]; EHF38_18105 [QAB42101.1]
GT19 (1): EHF38_09610 [QAB40580.1]
GT20 (1): EHF38_14520 (fragment) [QAB42323.1]
GT25 (1): EHF38_02785 [QAB39331.1]
GT28 (1): EHF38_00755 (MurG) [QAB38972.1]
GT30 (1): EHF38_00875 [QAB38996.1]
GT32 (1): EHF38_02795 [QAB42213.1]
GT51 (3): EHF38_05990 (MrcB) [QAB39907.1]; EHF38_01505 [QAB39110.1]; EHF38_13545 (MtgA) [QAB41293.1]
GT119 (2): EHF38_05820 (RodA) [QAB39876.1]; EHF38_17210 (FtsW) [QAB41938.1]
CE4 (1): EHF38_00680 (PuuE) [QAB38958.1]
CE4+GH153 (1): EHF38_13805 (PgaB) [QAB41340.1]
CE11 (1): EHF38_00785 [QAB38978.1]
CBM50 (5): EHF38_00600 [QAB38943.1]; EHF38_05275 [QAB39776.1]; EHF38_18975 [QAB42446.1]; EHF38_14435 (LysM) [QAB41450.1]; EHF38_17550 [QAB42000.1]

This is Acinetobacter baumannii A52.